Cell cycle organisation > mitosis and meiosis > meiotic recombination > DNA strand exchange > RPA presynaptic filament assembly factor complex > component RPA2
Pisum sativum, MapMan bin assignment (PLAZA 5.0)

Identifier: 13.3.5.4.4.2
Parent bin: Cell cycle organisation > mitosis and meiosis > meiotic recombination > DNA strand exchange > RPA presynaptic filament assembly factor complex

Genes assigned to this bin (4):
- Psat0s312g0040
- Psat5g275120
- Psat6g007800
- Psat6g007840
